Pathway: Virion - Herpesvirus - Pseudonaja textilis (eastern brown snake)
KEGG pathway ptex03266
Organism: Pseudonaja textilis (eastern brown snake) (Eukaryotes > Animals > Reptiles > Squamata)
Projected from a reference pathway through KEGG orthologs, so not all of it need apply to this organism.
Class: Genetic Information Processing > Information processing in viruses

[Genes]
IDE (113442795): insulysin [K01408; EC 3.4.24.56]
TNFRSF14 (113446252): tumor necrosis factor receptor superfamily member 14 [K05152]
NECTIN1 (113441940): nectin-1 [K06081]
ITGA5 (113444867): integrin alpha-5 [K06484]
ITGB3 (113447841): integrin beta-3 [K06493]
IGF2R (113439285): cation-independent mannose-6-phosphate receptor [K06564]
